EMBL GEMs Lishizhenia tianjinensis CGMCC 1 7005: Glycine, serine, alanine, and threonine metabolism
Organism: Lishizhenia tianjinensis CGMCC 1 7005
3 reactions and 2 genes.
The model file names no subsystems; reactions are grouped by the subsystem or pathway that their identifiers have in BiGG, VMH, KEGG or MetaCyc, so a group may be only a fragment of its pathway.

1. Glycine C acetyltransferase  irreversible, EC 2.3.1.37
   L-2-Amino-3-oxobutanoate + CoA -> Acetyl-CoA + Glycine  (cytosol)
   Genes: WP_090252795.1

2. L-allo-Threonine Aldolase, EC 4.1.2.5
   L-Allo-threonine -> Acetaldehyde + Glycine  (cytosol)
   Genes: WP_090245971.1

3. Threonine aldolase, EC 4.1.2.5
   L-Threonine -> Acetaldehyde + Glycine  (cytosol)
   Genes: WP_090245971.1